Exchange/demand reaction in Enterococcus faecium ERR2221332
Subsystem of AGORA2 Enterococcus faecium ERR2221332, a genome-scale metabolic model of Enterococcus faecium ERR2221332, version 2.01. It holds 140 reactions and 114 genes.

reaction | equation | compartment | EC | gene rule | PMID
Demand for ATP, Cytosolic | ATP + H2O → ADP + H+ + phosphate | cytosol | - | - | -
DNA replication | → DNA replication | cytosol | - | ERR2221332.contigs.RAST.CDS.1464 and unknown gene and ERR2221332.contigs.RAST.CDS.1455 and ERR2221332.contigs.RAST.CDS.1441 and (ERR2221332.contigs.RAST.CDS.647 or ERR2221332.contigs.RAST.CDS.1783) and ERR2221332.contigs.RAST.CDS.1456 and unknown gene and ERR2221332.contigs.RAST.CDS.920 and ERR2221332.contigs.RAST.CDS.818 and (ERR2221332.contigs.RAST.CDS.488 or ERR2221332.contigs.RAST.CDS.1732) and ERR2221332.contigs.RAST.CDS.1064 and ERR2221332.contigs.RAST.CDS.2700 and ERR2221332.contigs.RAST.CDS.1406 and ERR2221332.contigs.RAST.CDS.494 and ERR2221332.contigs.RAST.CDS.2695 and ERR2221332.contigs.RAST.CDS.1405 and ERR2221332.contigs.RAST.CDS.491 and ERR2221332.contigs.RAST.CDS.490 and ERR2221332.contigs.RAST.CDS.1849 and ERR2221332.contigs.RAST.CDS.495 and (ERR2221332.contigs.RAST.CDS.322 or ERR2221332.contigs.RAST.CDS.695) and ERR2221332.contigs.RAST.CDS.1415 and ERR2221332.contigs.RAST.CDS.819 | -
Protein biosynthesis | → Protein biosynthesis | cytosol | - | (ERR2221332.contigs.RAST.CDS.956 or ERR2221332.contigs.RAST.CDS.2506) and ERR2221332.contigs.RAST.CDS.2466 and ERR2221332.contigs.RAST.CDS.1936 and ERR2221332.contigs.RAST.CDS.953 and ERR2221332.contigs.RAST.CDS.496 and ERR2221332.contigs.RAST.CDS.887 and ERR2221332.contigs.RAST.CDS.962 and ERR2221332.contigs.RAST.CDS.485 and ERR2221332.contigs.RAST.CDS.234 and ERR2221332.contigs.RAST.CDS.970 and ERR2221332.contigs.RAST.CDS.2631 and ERR2221332.contigs.RAST.CDS.1063 and ERR2221332.contigs.RAST.CDS.238 and ERR2221332.contigs.RAST.CDS.2030 and ERR2221332.contigs.RAST.CDS.955 and ERR2221332.contigs.RAST.CDS.510 and ERR2221332.contigs.RAST.CDS.969 and ERR2221332.contigs.RAST.CDS.960 and ERR2221332.contigs.RAST.CDS.752 and ERR2221332.contigs.RAST.CDS.1289 and ERR2221332.contigs.RAST.CDS.1552 and ERR2221332.contigs.RAST.CDS.820 and ERR2221332.contigs.RAST.CDS.1551 and ERR2221332.contigs.RAST.CDS.974 and ERR2221332.contigs.RAST.CDS.950 and ERR2221332.contigs.RAST.CDS.944 and ERR2221332.contigs.RAST.CDS.822 and ERR2221332.contigs.RAST.CDS.638 and unknown gene and ERR2221332.contigs.RAST.CDS.1882 and ERR2221332.contigs.RAST.CDS.951 and ERR2221332.contigs.RAST.CDS.958 and ERR2221332.contigs.RAST.CDS.2465 and ERR2221332.contigs.RAST.CDS.1513 and ERR2221332.contigs.RAST.CDS.1550 and ERR2221332.contigs.RAST.CDS.487 and ERR2221332.contigs.RAST.CDS.2529 and ERR2221332.contigs.RAST.CDS.946 and ERR2221332.contigs.RAST.CDS.1989 and ERR2221332.contigs.RAST.CDS.2332 and ERR2221332.contigs.RAST.CDS.1788 and ERR2221332.contigs.RAST.CDS.961 and ERR2221332.contigs.RAST.CDS.2719 and ERR2221332.contigs.RAST.CDS.963 and ERR2221332.contigs.RAST.CDS.1826 and ERR2221332.contigs.RAST.CDS.945 and ERR2221332.contigs.RAST.CDS.1514 and ERR2221332.contigs.RAST.CDS.2670 and ERR2221332.contigs.RAST.CDS.954 and ERR2221332.contigs.RAST.CDS.966 and ERR2221332.contigs.RAST.CDS.1821 and ERR2221332.contigs.RAST.CDS.942 and ERR2221332.contigs.RAST.CDS.634 and ERR2221332.contigs.RAST.CDS.1935 and ERR2221332.contigs.RAST.CDS.964 and ERR2221332.contigs.RAST.CDS.1994 and ERR2221332.contigs.RAST.CDS.821 and ERR2221332.contigs.RAST.CDS.957 and ERR2221332.contigs.RAST.CDS.2080 and ERR2221332.contigs.RAST.CDS.1801 and ERR2221332.contigs.RAST.CDS.959 and ERR2221332.contigs.RAST.CDS.2071 and ERR2221332.contigs.RAST.CDS.2668 and ERR2221332.contigs.RAST.CDS.935 and ERR2221332.contigs.RAST.CDS.489 and ERR2221332.contigs.RAST.CDS.952 and ERR2221332.contigs.RAST.CDS.1884 and ERR2221332.contigs.RAST.CDS.2070 and ERR2221332.contigs.RAST.CDS.2176 and ERR2221332.contigs.RAST.CDS.973 and ERR2221332.contigs.RAST.CDS.1775 and ERR2221332.contigs.RAST.CDS.965 and ERR2221332.contigs.RAST.CDS.1847 and ERR2221332.contigs.RAST.CDS.967 and ERR2221332.contigs.RAST.CDS.237 and (ERR2221332.contigs.RAST.CDS.1542 or ERR2221332.contigs.RAST.CDS.607) and ERR2221332.contigs.RAST.CDS.968 | -
RNA transcription | → RNA transcription | cytosol | - | ERR2221332.contigs.RAST.CDS.649 and ERR2221332.contigs.RAST.CDS.497 and ERR2221332.contigs.RAST.CDS.1435 and ERR2221332.contigs.RAST.CDS.1590 and ERR2221332.contigs.RAST.CDS.1589 and (ERR2221332.contigs.RAST.CDS.1943 or ERR2221332.contigs.RAST.CDS.251) and ERR2221332.contigs.RAST.CDS.1942 and ERR2221332.contigs.RAST.CDS.1463 and unknown gene and ERR2221332.contigs.RAST.CDS.1990 and ERR2221332.contigs.RAST.CDS.943 and unknown gene and ERR2221332.contigs.RAST.CDS.921 | -
Boundary reactions, cytosol, leaves the system: 2-(Hydroxymethyl)phenol; 4-Hydroxy-benzyl alcohol; 5-deoxyribose; Hydroquinone.
Boundary reactions, cytosol, both ways: 4,5-dihydroxy-2,3-pentanedione; Produced biomass; Peptidoglycan polymer (n-1 subunits).
Boundary reactions, extracellular space, both ways: 1,5-Diaminopentane; meso-2,6-Diaminoheptanedioate; 2-Oxobutanoate; 4-Aminobutanoate; Acetate; Acetaldehyde; N-acetyl-D-glucosamine; (R)-Acetoin; Adenosine; D-alanine; L-alanyl-L-aspartate; L-alanyl-L-glutamine; L-alanyl-L-glutamate; L-alanylglycine; L-alanyl-L-histidine; L-alanyl-L-leucine; L-alanyl-L-threonine; L-arabinose; Arbutin; L-arginine; Arsenobetaine; L-asparagine; Biotin; calcium(2+); Cadmium; cellobiose; L-cysteinylglycine; Choline; Choline sulfate; Chloride; Carbon dioxide; Co2+; L-Carnitine; crotonobetaine; Cu2+; 2-deoxy-D-ribose; Ethanol; Fe2+; Fe3+; Ferrichrome; Folate; Formate; D-Fructose; D-Galactose; galactitol; D-Glucosamine; gamma-butyrobetaine; D-glucose; L-glutamine; L-glutamate; Glycine; Glycyl-L-asparagine; Glycyl-L-aspartate; glycine betaine; Glycerol; Gly-Cys; Glycyl-L-glutamine; Glycyl-L-glutamate; Glycylleucine; Glycyl-L-methionine; Glycylphenylalanine; Glycylproline; Glycyl-L-tyrosine; proton; Water; Hg2+; L-histidine; Hypoxanthine; L-isoleucine; potassium; Kestose (2 fru, 1 glc inulin-type fructo-oligosaccharide); Kestopentaose (4 fru, 1 glc inulin-type fructo-oligosaccharide); Kestotetraose (3 fru, 1 glc inulin-type fructo-oligosaccharide); D-lactate; L-lactate; Lactose; L-leucine; Maltose; Maltohexaose; maltotriose; D-Mannose; mannotriose (beta-1,4); D-Methionine; L-methionine; L-methionyl-L-alanine; L-methionine-R-sulfoxide; L-Methionine Sulfoxide; magnesium; Mn2+; D-Mannitol; Menaquinone 7; Menaquinone 8; Sodium; Nicotinate; Ammonium; Nitrite; O2; octadecanoate (n-C18:0); Ornithine; Lead; L-phenylalanine; Protoheme; hydrogenphosphate; (R)-Pantothenate; L-proline; Putrescine; Ubiquinone-8; D-ribose; Riboflavin; Salicin; D-glucitol; D-serine; L-serine; Siroheme; sulfate; Spermidine; Succinate; Sucrose; Thiamin; L-threonine; Trehalose; L-tryptophan; Tyramine; L-tyrosine; uracil; L-valine; Xanthine; aldehydo-D-xylose; Zinc.

Genes: ERR2221332.contigs.RAST.CDS.1464, ERR2221332.contigs.RAST.CDS.1455, ERR2221332.contigs.RAST.CDS.1441, ERR2221332.contigs.RAST.CDS.647, ERR2221332.contigs.RAST.CDS.1783, ERR2221332.contigs.RAST.CDS.1456, ERR2221332.contigs.RAST.CDS.920, ERR2221332.contigs.RAST.CDS.818, ERR2221332.contigs.RAST.CDS.488, ERR2221332.contigs.RAST.CDS.1732, ERR2221332.contigs.RAST.CDS.1064, ERR2221332.contigs.RAST.CDS.2700, ERR2221332.contigs.RAST.CDS.1406, ERR2221332.contigs.RAST.CDS.494, ERR2221332.contigs.RAST.CDS.2695, ERR2221332.contigs.RAST.CDS.1405, ERR2221332.contigs.RAST.CDS.491, ERR2221332.contigs.RAST.CDS.490, ERR2221332.contigs.RAST.CDS.1849, ERR2221332.contigs.RAST.CDS.495, ERR2221332.contigs.RAST.CDS.322, ERR2221332.contigs.RAST.CDS.695, ERR2221332.contigs.RAST.CDS.1415, ERR2221332.contigs.RAST.CDS.819, ERR2221332.contigs.RAST.CDS.956, ERR2221332.contigs.RAST.CDS.2506, ERR2221332.contigs.RAST.CDS.2466, ERR2221332.contigs.RAST.CDS.1936, ERR2221332.contigs.RAST.CDS.953, ERR2221332.contigs.RAST.CDS.496, ERR2221332.contigs.RAST.CDS.887, ERR2221332.contigs.RAST.CDS.962, ERR2221332.contigs.RAST.CDS.485, ERR2221332.contigs.RAST.CDS.234, ERR2221332.contigs.RAST.CDS.970, ERR2221332.contigs.RAST.CDS.2631, ERR2221332.contigs.RAST.CDS.1063, ERR2221332.contigs.RAST.CDS.238, ERR2221332.contigs.RAST.CDS.2030, ERR2221332.contigs.RAST.CDS.955, ERR2221332.contigs.RAST.CDS.510, ERR2221332.contigs.RAST.CDS.969, ERR2221332.contigs.RAST.CDS.960, ERR2221332.contigs.RAST.CDS.752, ERR2221332.contigs.RAST.CDS.1289, ERR2221332.contigs.RAST.CDS.1552, ERR2221332.contigs.RAST.CDS.820, ERR2221332.contigs.RAST.CDS.1551, ERR2221332.contigs.RAST.CDS.974, ERR2221332.contigs.RAST.CDS.950, ERR2221332.contigs.RAST.CDS.944, ERR2221332.contigs.RAST.CDS.822, ERR2221332.contigs.RAST.CDS.638, ERR2221332.contigs.RAST.CDS.1882, ERR2221332.contigs.RAST.CDS.951, ERR2221332.contigs.RAST.CDS.958, ERR2221332.contigs.RAST.CDS.2465, ERR2221332.contigs.RAST.CDS.1513, ERR2221332.contigs.RAST.CDS.1550, ERR2221332.contigs.RAST.CDS.487, ERR2221332.contigs.RAST.CDS.2529, ERR2221332.contigs.RAST.CDS.946, ERR2221332.contigs.RAST.CDS.1989, ERR2221332.contigs.RAST.CDS.2332, ERR2221332.contigs.RAST.CDS.1788, ERR2221332.contigs.RAST.CDS.961, ERR2221332.contigs.RAST.CDS.2719, ERR2221332.contigs.RAST.CDS.963, ERR2221332.contigs.RAST.CDS.1826, ERR2221332.contigs.RAST.CDS.945, ERR2221332.contigs.RAST.CDS.1514, ERR2221332.contigs.RAST.CDS.2670, ERR2221332.contigs.RAST.CDS.954, ERR2221332.contigs.RAST.CDS.966, ERR2221332.contigs.RAST.CDS.1821, ERR2221332.contigs.RAST.CDS.942, ERR2221332.contigs.RAST.CDS.634, ERR2221332.contigs.RAST.CDS.1935, ERR2221332.contigs.RAST.CDS.964, ERR2221332.contigs.RAST.CDS.1994, ERR2221332.contigs.RAST.CDS.821, ERR2221332.contigs.RAST.CDS.957, ERR2221332.contigs.RAST.CDS.2080, ERR2221332.contigs.RAST.CDS.1801, ERR2221332.contigs.RAST.CDS.959, ERR2221332.contigs.RAST.CDS.2071, ERR2221332.contigs.RAST.CDS.2668, ERR2221332.contigs.RAST.CDS.935, ERR2221332.contigs.RAST.CDS.489, ERR2221332.contigs.RAST.CDS.952, ERR2221332.contigs.RAST.CDS.1884, ERR2221332.contigs.RAST.CDS.2070, ERR2221332.contigs.RAST.CDS.2176, ERR2221332.contigs.RAST.CDS.973, ERR2221332.contigs.RAST.CDS.1775, ERR2221332.contigs.RAST.CDS.965, ERR2221332.contigs.RAST.CDS.1847, ERR2221332.contigs.RAST.CDS.967, ERR2221332.contigs.RAST.CDS.237, ERR2221332.contigs.RAST.CDS.1542, ERR2221332.contigs.RAST.CDS.607, ERR2221332.contigs.RAST.CDS.968, ERR2221332.contigs.RAST.CDS.649, ERR2221332.contigs.RAST.CDS.497, ERR2221332.contigs.RAST.CDS.1435, ERR2221332.contigs.RAST.CDS.1590, ERR2221332.contigs.RAST.CDS.1589, ERR2221332.contigs.RAST.CDS.1943, ERR2221332.contigs.RAST.CDS.251, ERR2221332.contigs.RAST.CDS.1942, ERR2221332.contigs.RAST.CDS.1463, ERR2221332.contigs.RAST.CDS.1990, ERR2221332.contigs.RAST.CDS.943, ERR2221332.contigs.RAST.CDS.921